Methionine Metabolism in Intestinibacillus massiliensis type strain Marseille P3216
Subsystem of EMBL GEMs Intestinibacillus massiliensis type strain Marseille P3216, a genome-scale metabolic model of Intestinibacillus massiliensis type strain Marseille P3216. It holds 12 reactions and 9 genes.
The model file names no subsystems; reactions are grouped by the subsystem or pathway that their identifiers have in BiGG, VMH, KEGG or MetaCyc, so a group may be only a fragment of its pathway.

1. Homoserine O trans acetylase, EC 2.3.1.31
   Acetyl-CoA + L-Homoserine <=> CoA + O Acetyl L homoserine  (cytosol)
   Genes: WP_087064111.1 or WP_087065970.1

2. O acetylhomoserine  thiol  lyase, EC 2.5.1.49
   Hydrogen sulfide + O Acetyl L homoserine => Acetate + H+ + L-Homocysteine  (cytosol)
   Genes: WP_087065970.1 or WP_087066276.1

3. Homocysteine S-methyltransferase, EC 2.1.1.10
   S-Adenosyl-L-methionine + L-Homocysteine => S-Adenosyl-L-homocysteine + H+ + L-Methionine  (cytosol)
   Genes: WP_087064346.1

4. S-adenosylhomocysteine nucleosidase, EC 3.2.2.9
   S-Adenosyl-L-homocysteine + H2O => Adenine + S-Ribosyl-L-homocysteine  (cytosol)
   Genes: WP_087064971.1

5. S-ribosylhomocysteine cleavage enzyme, EC 4.4.1.21
   S-Ribosyl-L-homocysteine => 4,5-dihydroxy-2,3-pentanedione + L-Homocysteine  (cytosol)
   Genes: WP_087064970.1

6. 4,5-dihydroxy-2,3-pentanedione cyclization (spontaneous)
   4,5-dihydroxy-2,3-pentanedione => (2R,4S)-2-methyl-2,4-dihydroxydihydrofuran-3-one  (cytosol)
   Genes: none (spontaneous)

7. (2R,4S)-2-methyl-2,3,3,4-tetrahydroxytetrahydrofuran synthesis (spontaneous)
   H2O + (2R,4S)-2-methyl-2,4-dihydroxydihydrofuran-3-one => (2R,4S)-2-methyl-2,3,3,4-tetrahydroxytetrahydrofuran  (cytosol)
   Genes: none (spontaneous)

8. Methionine synthase, EC 2.1.1.13
   5-Methyltetrahydrofolate + L-Homocysteine => H+ + L-Methionine + 5,6,7,8-Tetrahydrofolate  (cytosol)
   Genes: WP_087064347.1 or WP_087064348.1

9. Methionine adenosyltransferase, EC 2.5.1.6
   ATP + H2O + L-Methionine => S-Adenosyl-L-methionine + Phosphate + Diphosphate  (cytosol)
   Genes: WP_087065744.1

10. Cytosine 5 methyltransferase, EC 2.1.1.37
   S-Adenosyl-L-methionine + Cytosine <=> S-Adenosyl-L-homocysteine + H+ + 5-Methylcytosine  (cytosol)

11. Homoserine O-succinyltransferase, EC 2.3.1.46
   L-Homoserine + Succinyl-CoA => CoA + O-Succinyl-L-homoserine  (cytosol)
   Genes: WP_087064111.1

12. O-succinylhomoserine lyase (H2S), EC 2.5.1.48
   Hydrogen sulfide + O-Succinyl-L-homoserine => H+ + L-Homocysteine + Succinate  (cytosol)
   Genes: WP_087065970.1